# Selenocompound metabolism - Brachyspira murdochii
KEGG pathway brm00450
Organism: Brachyspira murdochii (Prokaryotes > Bacteria > Spirochaetota > Brachyspira)
The steps and any description are KEGG's general ones. This genome's genes are matched to them by orthology.
Class: Metabolism > Metabolism of other amino acids

## Reactions
  Hydrogen selenide => Selenophosphoric acid. ATP + Hydrogen selenide + H2O <=> AMP + Selenophosphoric acid + Orthophosphate (R03595, EC 2.7.9.3). Catalysed by selenide, water dikinase: Bmur_0844.
  L-Seryl-tRNA(Sec) + Selenophosphoric acid => L-Selenocysteinyl-tRNA(Sec). L-Seryl-tRNA(Sec) + Selenophosphoric acid <=> L-Selenocysteinyl-tRNA(Sec) + Orthophosphate (R08219, EC 2.9.1.1). Catalysed by L-seryl-tRNA(Ser) seleniumtransferase: Bmur_0488.
  L-Selenocystathionine => Selenohomocysteine. L-Selenocystathionine + H2O <=> Selenohomocysteine + Ammonia + Pyruvate (R04941, EC 4.4.1.13). Catalysed by cysteine-S-conjugate beta-lyase: Bmur_0264.
  L-Selenomethionine => Selenomethionyl-tRNA(Met). ATP + L-Selenomethionine + tRNA(Met) <=> AMP + Diphosphate + Selenomethionyl-tRNA(Met) (R04773, EC 6.1.1.10). Catalysed by methionyl-tRNA synthetase: Bmur_1255.
  Selenate => Selenite. Selenite + H2O + Ferricytochrome c <=> Selenate + Ferrocytochrome c (R07229, EC 1.97.1.9). Catalysed by putative selenate reductase: Bmur_2656.
  Selenite => Hydrogen selenide. Hydrogen selenide + 3 NADP+ + 3 H2O <=> Selenite + 3 NADPH + 5 H+ (R03596, EC 1.8.1.9). Catalysed by thioredoxin reductase (NADPH): Bmur_1082, Bmur_2721, Bmur_2749.
  Methylselenic acid => Methaneselenol. 2 NADPH + 2 H+ + Methylselenic acid <=> 2 NADP+ + 2 H2O + Methaneselenol (R09372, EC 1.8.1.9). Catalysed by thioredoxin reductase (NADPH): Bmur_1082, Bmur_2721, Bmur_2749.
